Methylglyoxal degradation in Synechococcus elongatus PCC 6301

Class: Secondary metabolite metabolism. Proteins placed by automatic annotation (unreviewed entries).

Sub-pathway: (R)-lactate from methylglyoxal
Step 1 of 2: lactoylglutathione lyase (EC 4.4.1.5). Genes: gloA (syc0887_d, A0A0H3K7M8)
  (R)-S-lactoylglutathione = methylglyoxal + glutathione [RHEA:19069]
